One subsystem of AGORA2 Parasutterella excrementihominis YIT 11859, a genome-scale metabolic model of Parasutterella excrementihominis YIT 11859, version 2.01: 7 reactions and 8 genes.
Reactions are grouped by the subsystem they have in other AGORA2 strains.

1. Erythrose 4-phosphate dehydrogenase, EC 1.2.1.72
   D-Erythrose 4-phosphate + H2O + NAD+ ⇌ 4-Phospho-D-erythronate + 2 H+ + NADH  (cytoplasm)
   Genes: 762966.3.622.peg

2. Erythronate 4-phosphate (4per) dehydrogenase, EC 1.1.1.290
   4-Phospho-D-erythronate + NAD+ ⇌ H+ + NADH + 2-Oxo-3-hydroxy-4-phosphobutanoate  (cytoplasm)
   Genes: 762966.3.2220_4.peg

3. O-Phospho-4-hydroxy-L-threonine:2-oxoglutarate aminotransferase, EC 2.6.1.52
   L-glutamate + 2-Oxo-3-hydroxy-4-phosphobutanoate ⇌ 2-Oxoglutarate + O-Phospho-4-hydroxy-L-threonine  (cytoplasm)
   Genes: 762966.3.248.peg

4. 4-Hydroxy-L-threonine synthase, EC 4.2.3.1
   H2O + O-Phospho-4-hydroxy-L-threonine → 4-Hydroxy-L-threonine + phosphate  (cytoplasm)
   Genes: g.3277.peg.681 or g.3277.peg.195

5. Pyridoxamine Kinase, EC 2.7.1.35
   ATP + Pyridoxamine → ADP + H+ + Pyridoxamine 5-phosphate  (cytoplasm)
   Genes: g.3277.peg.2491 or g.3277.peg.628

6. Pyridoxal Kinase, EC 2.7.1.35
   ATP + Pyridoxal → ADP + H+ + Pyridoxal 5-phosphate  (cytoplasm)
   Genes: 762966.3.559_11.peg

7. Pyridoxine Kinase, EC 2.7.1.35
   ATP + Pyridoxine → ADP + H+ + Pyridoxine 5-phosphate  (cytoplasm)
   Genes: g.3277.peg.2491 or g.3277.peg.628

Genes: g.3277.peg.681, g.3277.peg.195, 762966.3.622.peg, 762966.3.248.peg, 762966.3.2220_4.peg, g.3277.peg.2491, g.3277.peg.628, 762966.3.559_11.peg

Subsystem: Vitamin B6 metabolism